MapMan bin: Vesicle trafficking > multi-pathway trafficking regulation > vesicle tethering > RAB-GTPase guanyl-nucleotide exchange
Species: Manihot esculenta
Database: MapMan bin assignment (MapMan store resource 540)
Identifier: 22.5.2.3
Parent bin: Vesicle trafficking > multi-pathway trafficking regulation > vesicle tethering
Child terms with annotated genes: Vesicle trafficking > multi-pathway trafficking regulation > vesicle tethering > RAB-GTPase guanyl-nucleotide exchange > RAB-H1 GTPase nucleotide exchange factor (LOT) (2)

Vesicle trafficking > multi-pathway trafficking regulation > vesicle tethering > RAB-GTPase guanyl-nucleotide exchange > RAB-H1 GTPase nucleotide exchange factor (LOT) (2):
LOC110613071 LOC110625572
